# altered lipoprotein metabolic pathway

Organism: Pan paniscus
Source: Rat Genome Database Pathway Ontology annotations
Evidence codes: ISO sequence orthology

Those lipoprotein metabolic pathways that deviate from what their normal course should be. Aberrant lipoprotein metabolic pathways, alone or in combination with other pathways underlie several diseases.

Genes annotated directly (7):
- APOA1 (apolipoprotein A1): ISO PMID:16011471
- APOA4 (apolipoprotein A4): ISO PMID:16011471
- APOB (apolipoprotein B): ISO PMID:16011471
- APOC1 (apolipoprotein C1): ISO PMID:10073946
- APOC2 (apolipoprotein C2): ISO PMID:10073946
- APOC3 (apolipoprotein C3): ISO PMID:10073946
- APOE (apolipoprotein E): ISO PMID:16011471

Further genes annotated to more specific terms (1):
ABCA1

Identifier: PW:0000484
Parent terms: is a lipoprotein metabolic pathway; is a altered lipid metabolic pathway
Child terms with annotated genes: altered reverse cholesterol transport pathway (1)
